A KEGG organism pathway
Organism: Tistrella bauzanensis L16
Derived from the reference map by orthology, which does not show that the pathway is active here.
Only part of this genome's gene assignments is listed here.

Reactions
Enzyme N6-(dihydrolipoyl)lysine => Enzyme N6-(lipoyl)lysine. Enzyme N6-(dihydrolipoyl)lysine + NAD+ <=> Enzyme N6-(lipoyl)lysine + NADH + H+ (R07618, EC 1.8.1.4). Catalysed by dihydrolipoyl dehydrogenase: lpdA (P7L64_13655), lpdA (P7L64_21530), lpdA (P7L64_22725).
(R)-Methylmalonyl-CoA <=> Succinyl-CoA (R00833, EC 5.4.99.2). Catalysed by methylmalonyl-CoA mutase: scpA (P7L64_08965).

The pathway described above: Valine, leucine and isoleucine degradation - Tistrella bauzanensis L16
KEGG pathway tbj00280
Class: Metabolism > Amino acid metabolism
